Organism: Arabis alpina
Source: PlantRegMap
Method: promoter motif matches that lie in conserved elements or pass the FunTFBS conservation filter

Targets with a functional binding site (FunTFBS) (483):
AALP_AA8G412000, AALP_AA3G347600, AALP_AA6G084200, AALP_AA1G021500, AALP_AA1G154400, AALP_AA8G409100, AALP_AA3G186200, AALP_AA4G002100, AALP_AA7G141700, AALP_AA6G330600, AALP_AA6G075600, AALP_AA3G171400, AALP_AA2G235600, AALP_AA3G283700, AALP_AA4G099600, AALP_AA8G277600, AALP_AA3G130600, AALP_AA8G503500, AALP_AA1G039000, AALP_AA8G187500, AALP_AA8G285000, AALP_AA8G488700, AALP_AA4G191500, AALP_AA7G153800, AALP_AA6G038800,
AALP_AA5G254400, AALP_AA3G103400, AALP_AA1G339800, AALP_AA2G153300, AALP_AA6G080500, AALP_AA7G086700, AALP_AA5G068700, AALP_AA8G102000, AALP_AA3G049400, AALP_AA6G211300, AALP_AA8G119400, AALP_AA6G219900, AALP_AA8G224900, AALP_AA4G152800, AALP_AA2G176600, AALP_AA6G173400, AALP_AA6G136100, AALP_AA4G146300, AALP_AAs47561U001000, AALP_AA7G182500, AALP_AA4G189800, AALP_AA8G314300, AALP_AA3G087500, AALP_AA7G085100, AALP_AA2G242800,
AALP_AA4G128700, AALP_AA3G347700, AALP_AA3G226600, AALP_AA8G199000, AALP_AAs55428U000500, AALP_AA8G292600, AALP_AA2G152000, AALP_AA2G249000, AALP_AA2G133300, AALP_AA3G127000, AALP_AA8G188500, AALP_AA7G229900, AALP_AA6G124200, AALP_AA6G233900, AALP_AAs40209U000100, AALP_AA5G091500, AALP_AA7G068200, AALP_AA1G043900, AALP_AA5G158100, AALP_AA7G036800, AALP_AA7G253500, AALP_AA7G036400, AALP_AA4G232400, AALP_AAs48615U000200, AALP_AA3G058200,
AALP_AA1G066200, AALP_AA6G197600, AALP_AA1G342100, AALP_AA4G047800, AALP_AA8G316200, AALP_AA8G238600, AALP_AA8G230600, AALP_AA6G237400, AALP_AA1G035800, AALP_AA7G098000, AALP_AA5G194600, AALP_AA3G270400, AALP_AA3G310100, AALP_AA1G206600, AALP_AA1G221600, AALP_AA1G168900, AALP_AA2G076900, AALP_AA8G229200, AALP_AA4G135600, AALP_AA8G486500, AALP_AA8G394200, AALP_AA2G082400, AALP_AA5G000100, AALP_AA3G269800, AALP_AA4G118500,
AALP_AAs73735U000300, AALP_AA6G075000, AALP_AA5G146300, AALP_AA6G021200, AALP_AA2G092400, AALP_AA7G269800, AALP_AA6G172700, AALP_AA2G199000, AALP_AA7G213800, AALP_AAs39757U000300, AALP_AA2G169000, AALP_AA7G093900, AALP_AA7G146100, AALP_AA3G263800, AALP_AA5G032700, AALP_AA6G242100, AALP_AA8G450400, AALP_AA2G121200, AALP_AA4G244400, AALP_AA7G136800, AALP_AA8G306300, AALP_AAs53541U000100, AALP_AA2G116500, AALP_AA5G036000, AALP_AA3G340400,
AALP_AAs72564U000100, AALP_AA6G288800, AALP_AA2G073500, AALP_AA3G009500, AALP_AA5G101600, AALP_AA3G092600, AALP_AA8G265600, AALP_AAs42556U000800, AALP_AA1G317300, AALP_AA7G014200, AALP_AA3G272900, AALP_AA2G025100, AALP_AA6G096300, AALP_AA4G168300, AALP_AA5G267800, AALP_AA8G242400, AALP_AA6G185800, AALP_AA3G192600, AALP_AA8G191600, AALP_AA3G262800, AALP_AA3G322000, AALP_AA4G210500, AALP_AA4G258900, AALP_AA3G080600, AALP_AA8G138700,
AALP_AA7G001400, AALP_AA3G283200, AALP_AA5G000200, AALP_AA4G120400, AALP_AA1G173600, AALP_AA8G285500, TOP6A, AALP_AA5G004100, AALP_AAs72209U000400, AALP_AA2G213400, AALP_AA3G043000, AALP_AA8G201300, AALP_AA8G372200, AALP_AA8G258600, AALP_AA8G045300, AALP_AA7G237700, AALP_AA5G165700, AALP_AA6G312900, AALP_AA3G170100, AALP_AA8G340900, AALP_AA1G330200, AALP_AA8G183600, AALP_AA3G165200, AALP_AA7G143200, AALP_AA3G123900,
AALP_AA1G187000, AALP_AA8G437300, AALP_AA5G122700, AALP_AA7G133200, AALP_AA8G404300, AALP_AA5G275500, AALP_AA8G049900, AALP_AA2G177100, AALP_AA6G274700, AALP_AA5G152500, AALP_AA6G007600, AALP_AA4G191700, AALP_AA8G511800, AALP_AA6G130900, AALP_AAs53509U000100, AALP_AA6G058500, AALP_AA2G183800, AALP_AA8G149000, AALP_AA6G241100, AALP_AA7G071500, AALP_AA3G215300, AALP_AA5G150800, AALP_AA3G170000, AALP_AA2G010600, AALP_AA3G051400,
AALP_AA2G224800, AALP_AA3G052700, AALP_AAs71535U000500, AALP_AA2G084000, AALP_AAs61551U000500, AALP_AA1G204800, AALP_AAs58048U000700, AALP_AA3G036900, AALP_AA1G003100, AALP_AA8G124700, AALP_AA5G124600, AALP_AA8G145700, AALP_AA7G075300, AALP_AA2G011000, AALP_AA2G148900, AALP_AA5G062100, AALP_AA7G255700, AALP_AA2G051600, AALP_AA8G126300, AALP_AAs57561U000200, AALP_AA1G036300, AALP_AA4G179200, AALP_AA6G124100, AALP_AA8G408400, AALP_AAs66306U000100,
AALP_AA3G115900, AALP_AA3G097000, AALP_AA1G197900, AALP_AA3G103300, AALP_AA7G149700, AALP_AA4G049800, AALP_AA5G130500, AALP_AA4G254800, AALP_AA1G173700, AALP_AA8G253900, AALP_AA3G332200, AALP_AA2G063000, AALP_AA3G135700, AALP_AA6G317600, AALP_AA1G258500, AALP_AA2G097600, AALP_AA8G321100, AALP_AA5G042400, AALP_AA4G191800, AALP_AA5G279700, AALP_AA5G182000, AALP_AA8G050500, AALP_AA5G171700, AALP_AA7G134300, AALP_AA4G120500,
AALP_AA1G268900, AALP_AA7G143100, AALP_AA3G092800, AALP_AA5G107300, AALP_AA8G485700, AALP_AA6G150500, AALP_AA5G217000, AALP_AA4G043500, AALP_AAs61025U000300, AALP_AA7G076800, AALP_AAs48252U001200, AALP_AA5G292800, AALP_AA3G105800, AALP_AA5G234500, AALP_AA1G342000, AALP_AA4G035600, AALP_AA2G216800, AALP_AA3G280000, AALP_AA1G128600, AALP_AA8G440200, AALP_AA6G157600, AALP_AA6G139100, AALP_AA3G337400, AALP_AA8G464400, AALP_AA7G133300,
AALP_AA4G064000, AALP_AA6G186700, AALP_AA1G118200, AALP_AA8G440300, AALP_AA8G140400, AALP_AA8G090400, AALP_AA6G236200, AALP_AA1G245500, AALP_AA8G255900, AALP_AA5G086100, AALP_AA8G232100, AALP_AAs64694U000300, AALP_AA1G175600, AALP_AA1G158800, AALP_AA8G140500, AALP_AA7G142100, AALP_AA8G477900, AALP_AA4G095200, AALP_AA5G216900, AALP_AA4G177900, AALP_AA1G125800, AALP_AA8G077100, AALP_AA4G037800, AALP_AA1G339000, AALP_AA8G374700,
AALP_AA7G101800, AALP_AA4G182600, AALP_AAs62112U000300, AALP_AA5G181100, AALP_AA6G028200, AALP_AA3G226900, AALP_AA6G192300, AALP_AA1G282900, AALP_AA5G221600, AALP_AA3G213100, AALP_AA3G007800, AALP_AA2G121500, AALP_AA4G000200, AALP_AA2G257200, AALP_AA4G043000, AALP_AA8G162900, AALP_AA8G043700, AALP_AA8G445800, AALP_AA3G230900, AALP_AA6G185400, AALP_AA4G224000, AALP_AA7G095700, AALP_AA8G157000, AALP_AA7G034300, AALP_AA2G029300,
AALP_AA8G245300, AALP_AA8G501800, AALP_AA8G443900, AALP_AAs55560U001500, AALP_AA6G287300, AALP_AA3G308900, AALP_AA7G092700, AALP_AA3G070700, AALP_AA5G001700, AALP_AAs63887U000100, AALP_AAs75054U000200, AALP_AA1G258400, AALP_AA5G165600, AALP_AA8G257700, AALP_AA8G045200, AALP_AA3G309000, AALP_AA3G259100, AALP_AA4G246500, AALP_AAs41740U000200, AALP_AA2G055200, AALP_AA8G472400, AALP_AA2G023900, AALP_AA1G046000, AALP_AA8G364500, AALP_AA8G047900,
AALP_AA1G204700, AALP_AA8G346900, AALP_AA8G048200, AALP_AA8G211100, AALP_AA2G083700, AALP_AA2G149000, AALP_AA5G033900, AALP_AA3G009400, AALP_AA8G009600, AALP_AA1G327600, AALP_AA7G022200, AALP_AAs43675U000200, AALP_AA3G263700, AALP_AA8G056100, AALP_AA3G240300, AALP_AA7G258200, AALP_AA5G124000, AALP_AA5G134100, AALP_AA1G167900, AALP_AA3G301600, AALP_AA4G220500, AALP_AA8G182600, AALP_AA3G128400, AALP_AA1G197800, MLO,
AALP_AAs74222U000100, AALP_AA8G178000, AALP_AA2G061000, AALP_AA8G382300, AALP_AA4G143400, AALP_AA8G484800, AALP_AA8G464300, AALP_AA5G023200, AALP_AA8G336900, AALP_AA2G254400, AALP_AA6G285400, AALP_AA8G408500, AALP_AA4G152000, AALP_AA8G048000, AALP_AA1G307300, AALP_AA3G115800, AALP_AA2G003800, AALP_AA4G026700, AALP_AA8G372100, AALP_AA5G247500, AALP_AA6G106800, AALP_AA3G040000, AALP_AA7G068300, AALP_AA8G249800, AALP_AA8G050000,
AALP_AA4G071600, AALP_AA3G221200, AALP_AA1G333700, AALP_AA3G201300, AALP_AA1G092200, AALP_AA8G486600, AALP_AA8G365300, AALP_AA1G258200, AALP_AA3G009700, AALP_AA7G273800, AALP_AA6G290000, AALP_AA8G511500, AALP_AA4G083400, AALP_AA3G048500, AALP_AA5G004000, AALP_AA6G202500, AALP_AA2G117200, AALP_AA7G259900, AALP_AA2G095200, AALP_AA4G246600, AALP_AA5G097600, AALP_AA3G017000, AALP_AA5G222600, AALP_AA5G002300, AALP_AA1G254400,
AALP_AA5G068000, AALP_AA8G254000, AALP_AA7G191400, AALP_AA1G124600, AALP_AA8G410200, AALP_AA6G156400, AALP_AA3G039100, AALP_AA1G120400, AALP_AA5G079900, AALP_AA6G234500, AALP_AA4G243100, AALP_AA5G218400, AALP_AA5G007200, AALP_AA5G172100, AALP_AA4G041000, AALP_AA3G115600, AALP_AA1G258100, AALP_AA7G006400, AALP_AA4G135800, AALP_AA3G103500, AALP_AA6G204700, AALP_AA1G293400, AALP_AA8G231600, AALP_AA1G209200, AALP_AA8G050700,
AALP_AA2G158200, AALP_AA3G039000, AALP_AA8G101500, AALP_AA7G236600, AALP_AA3G215200, AALP_AA4G189700, AALP_AA5G032600, AALP_AA8G457100, AALP_AA4G006500, AALP_AA1G276000, AALP_AA2G093100, AALP_AA3G228500, AALP_AA8G090600, AALP_AA1G210200, AALP_AA8G283600, AALP_AA4G254900, AALP_AA7G161100, AALP_AA3G295700, AALP_AA7G243500, AALP_AA1G166400, AALP_AA7G117900, AALP_AA7G090500, AALP_AA8G340600, AALP_AAs43532U000100, AALP_AA8G417300,
AALP_AA1G012400, AALP_AA4G231200, AALP_AA8G210300, AALP_AA8G203300, AALP_AA2G131400, AALP_AA4G163800, AALP_AA6G061500, AALP_AA3G192700

Targets with a motif in a conserved element (1091):
AALP_AA1G011200, AALP_AA1G014100, AALP_AA1G014200, AALP_AA1G014500, AALP_AA1G015000, AALP_AA1G015200, AALP_AA1G015300, AALP_AA1G015400, AALP_AA1G018200, AALP_AA1G018300, AALP_AA1G022900, AALP_AA1G026600, AALP_AA1G028500, AALP_AA1G029900, AALP_AA1G031400, AALP_AA1G032400, AALP_AA1G032500, AALP_AA1G034200, AALP_AA1G038200, AALP_AA1G038500, AALP_AA1G039800, AALP_AA1G040800, AALP_AA1G041900, AALP_AA1G045900, AALP_AA1G053900,
AALP_AA1G054000, AALP_AA1G055200, AALP_AA1G059400, AALP_AA1G062400, AALP_AA1G062500, AALP_AA1G067500, AALP_AA1G071500, AALP_AA1G071900, AALP_AA1G072700, AALP_AA1G084100, AALP_AA1G090800, AALP_AA1G091900, AALP_AA1G103400, AALP_AA1G103800, AALP_AA1G108400, AALP_AA1G109200, AALP_AA1G110600, AALP_AA1G112000, AALP_AA1G113800, AALP_AA1G115700, AALP_AA1G115900, AALP_AA1G117400, AALP_AA1G117600, AALP_AA1G117700, AALP_AA1G118100,
AALP_AA1G120900, AALP_AA1G121600, AALP_AA1G124200, AALP_AA1G125100, AALP_AA1G130500, AALP_AA1G131500, AALP_AA1G134000, AALP_AA1G135600, AALP_AA1G135700, AALP_AA1G136000, AALP_AA1G136100, AALP_AA1G141300, AALP_AA1G143300, AALP_AA1G143400, AALP_AA1G145000, AALP_AA1G149600, AALP_AA1G149700, AALP_AA1G158100, AALP_AA1G158200, AALP_AA1G171200, AALP_AA1G173200, AALP_AA1G174400, AALP_AA1G174600, AALP_AA1G176100, AALP_AA1G177200,
AALP_AA1G177600, AALP_AA1G179400, AALP_AA1G180800, AALP_AA1G186200, AALP_AA1G187500, AALP_AA1G188800, AALP_AA1G188900, AALP_AA1G191000, AALP_AA1G192600, AALP_AA1G192900, AALP_AA1G193400, AALP_AA1G193600, AALP_AA1G200700, AALP_AA1G200800, AALP_AA1G202700, AALP_AA1G205000, AALP_AA1G205500, AALP_AA1G215000, AALP_AA1G215100, AALP_AA1G224000, AALP_AA1G224100, AALP_AA1G225100, AALP_AA1G225500, AALP_AA1G230400, AALP_AA1G232300,
AALP_AA1G234600, AALP_AA1G235500, AALP_AA1G237000, AALP_AA1G238600, AALP_AA1G239800, AALP_AA1G244000, AALP_AA1G247500, AALP_AA1G248800, AALP_AA1G254200, AALP_AA1G255300, AALP_AA1G255900, AALP_AA1G256600, AALP_AA1G260000, AALP_AA1G261800, AALP_AA1G269700, AALP_AA1G276600, AALP_AA1G278200, AALP_AA1G281600, AALP_AA1G282500, AALP_AA1G283700, AALP_AA1G283800, AALP_AA1G285200, AALP_AA1G286200, AALP_AA1G293700, AALP_AA1G294300,
AALP_AA1G294400, AALP_AA1G295400, AALP_AA1G295600, AALP_AA1G300900, AALP_AA1G306700, AALP_AA1G307500, AALP_AA1G314400, AALP_AA1G316000, AALP_AA1G318700, AALP_AA1G320100, AALP_AA1G320200, AALP_AA1G321700, AALP_AA1G321900, AALP_AA1G322500, AALP_AA1G327200, AALP_AA1G327800, AALP_AA1G328600, AALP_AA1G329800, AALP_AA1G331800, AALP_AA1G332200, AALP_AA1G332300, AALP_AA1G335000, AALP_AA1G335600, AALP_AA1G337300, AALP_AA1G339500,
AALP_AA1G339600, AALP_AA1G341900, AALP_AA1G347600, AALP_AA2G008800, AALP_AA2G009700, AALP_AA2G017800, AALP_AA2G024200, AALP_AA2G031400, AALP_AA2G031900, AALP_AA2G034200, AALP_AA2G034300, AALP_AA2G035400, AALP_AA2G038000, AALP_AA2G038400, AALP_AA2G047000, AALP_AA2G049200, AALP_AA2G055100, AALP_AA2G062200, AALP_AA2G065400, AALP_AA2G069400, AALP_AA2G069500, AALP_AA2G071300, AALP_AA2G074700, AALP_AA2G076200, AALP_AA2G078300,
AALP_AA2G079000, AALP_AA2G083100, AALP_AA2G085700, AALP_AA2G095600, AALP_AA2G095900, AALP_AA2G112600, AALP_AA2G115900, AALP_AA2G121800, AALP_AA2G128500, AALP_AA2G135800, AALP_AA2G141600, AALP_AA2G142400, AALP_AA2G145400, AALP_AA2G145500, AALP_AA2G146300, AALP_AA2G148800, AALP_AA2G153400, AALP_AA2G156500, AALP_AA2G157100, AALP_AA2G161000, AALP_AA2G166200, AALP_AA2G166800, AALP_AA2G166900, AALP_AA2G168700, AALP_AA2G175300,
AALP_AA2G175600, AALP_AA2G176000, AALP_AA2G176800, AALP_AA2G178400, AALP_AA2G178700, AALP_AA2G186200, AALP_AA2G188600, AALP_AA2G189700, AALP_AA2G191600, AALP_AA2G200400, AALP_AA2G207200, AALP_AA2G207800, AALP_AA2G213100, AALP_AA2G214000, AALP_AA2G214500, AALP_AA2G216400, AALP_AA2G219100, AALP_AA2G219600, AALP_AA2G220500, AALP_AA2G221900, AALP_AA2G224400, AALP_AA2G234700, AALP_AA2G236300, AALP_AA2G236700, AALP_AA2G236900,
AALP_AA2G237000, AALP_AA2G238600, AALP_AA2G240100, AALP_AA2G249300, AALP_AA2G251600, AALP_AA2G253300, AALP_AA2G254900, AALP_AA2G256600, AALP_AA2G258300, AALP_AA2G259100, AALP_AA3G000100, AALP_AA3G005900, AALP_AA3G010000, AALP_AA3G011500, AALP_AA3G012200, AALP_AA3G023700, AALP_AA3G031200, AALP_AA3G034000, AALP_AA3G039500, AALP_AA3G040300, AALP_AA3G042000, AALP_AA3G044000, AALP_AA3G048200, AALP_AA3G054600, AALP_AA3G062400,
AALP_AA3G066900, AALP_AA3G067000, AALP_AA3G067200, AALP_AA3G068400, AALP_AA3G071200, AALP_AA3G071400, AALP_AA3G075500, AALP_AA3G076800, AALP_AA3G076900, AALP_AA3G077700, AALP_AA3G079200, AALP_AA3G082600, AALP_AA3G083200, AALP_AA3G083300, AALP_AA3G083900, AALP_AA3G086300, AALP_AA3G093400, AALP_AA3G099700, AALP_AA3G100000, AALP_AA3G100600, AALP_AA3G101300, AALP_AA3G102800, AALP_AA3G103100, AALP_AA3G103600, AALP_AA3G104000,
AALP_AA3G104100, AALP_AA3G107100, AALP_AA3G107300, AALP_AA3G110600, AALP_AA3G116300, AALP_AA3G124300, AALP_AA3G125000, AALP_AA3G126200, AALP_AA3G126500, AALP_AA3G127900, AALP_AA3G128100, AALP_AA3G128900, AALP_AA3G129100, AALP_AA3G133100, AALP_AA3G134800, AALP_AA3G135100, AALP_AA3G140500, AALP_AA3G141400, AALP_AA3G143200, AALP_AA3G143300, AALP_AA3G146400, AALP_AA3G147100, AALP_AA3G151100, AALP_AA3G160300, AALP_AA3G170500,
AALP_AA3G171100, AALP_AA3G174800, AALP_AA3G182400, AALP_AA3G182900, AALP_AA3G192800, AALP_AA3G195800, AALP_AA3G198500, AALP_AA3G200300, AALP_AA3G201500, AALP_AA3G204700, AALP_AA3G205500, AALP_AA3G206800, AALP_AA3G207400, AALP_AA3G207500, AALP_AA3G209500, AALP_AA3G210100, AALP_AA3G211400, AALP_AA3G211500, AALP_AA3G218800, AALP_AA3G221100, AALP_AA3G222100, AALP_AA3G222600, AALP_AA3G223200, AALP_AA3G225500, AALP_AA3G225800,
AALP_AA3G226700, AALP_AA3G230400, AALP_AA3G236000, AALP_AA3G237800, AALP_AA3G242300, AALP_AA3G252200, AALP_AA3G252700, AALP_AA3G252900, AALP_AA3G257100, AALP_AA3G262400, AALP_AA3G265200, AALP_AA3G277900, AALP_AA3G278300, AALP_AA3G279500, AALP_AA3G281300, AALP_AA3G283300, AALP_AA3G286600, AALP_AA3G290400, AALP_AA3G293800, AALP_AA3G295100, AALP_AA3G308000, AALP_AA3G314600, AALP_AA3G315700, AALP_AA3G316900, AALP_AA3G323300,
AALP_AA3G329800, AALP_AA3G334900, AALP_AA3G340500, AALP_AA3G344000, AALP_AA3G351400, AALP_AA3G355200, AALP_AA3G359200, AALP_AA3G360000, AALP_AA3G360800, AALP_AA3G360900, AALP_AA3G365800, AALP_AA3G369900, AALP_AA3G370200, AALP_AA3G372700, AALP_AA3G377000, AALP_AA4G000600, AALP_AA4G001700, AALP_AA4G001900, AALP_AA4G002500, AALP_AA4G006600, AALP_AA4G014700, AALP_AA4G025000, AALP_AA4G027100, AALP_AA4G029800, AALP_AA4G032800,
AALP_AA4G037600, AALP_AA4G038500, AALP_AA4G038600, AALP_AA4G042100, AALP_AA4G046600, AALP_AA4G059900, AALP_AA4G063600, AALP_AA4G073800, AALP_AA4G075600, AALP_AA4G076600, AALP_AA4G080700, AALP_AA4G081200, AALP_AA4G091400, AALP_AA4G093900, AALP_AA4G094600, AALP_AA4G096800, AALP_AA4G101400, AALP_AA4G103400, AALP_AA4G111900, AALP_AA4G114700, AALP_AA4G115500, AALP_AA4G118400, AALP_AA4G121400, AALP_AA4G121600, AALP_AA4G128000,
AALP_AA4G130300, AALP_AA4G130400, AALP_AA4G136200, AALP_AA4G139000, AALP_AA4G140000, AALP_AA4G142600, AALP_AA4G145400, AALP_AA4G145500, AALP_AA4G147100, AALP_AA4G147200, AALP_AA4G149500, AALP_AA4G153700, AALP_AA4G160200, AALP_AA4G161700, AALP_AA4G163500, AALP_AA4G163900, AALP_AA4G168500, AALP_AA4G168700, AALP_AA4G168900, AALP_AA4G169200, AALP_AA4G169800, AALP_AA4G171400, AALP_AA4G174300, AALP_AA4G182500, AALP_AA4G186200,
AALP_AA4G186500, AALP_AA4G188400, AALP_AA4G188900, AALP_AA4G192700, AALP_AA4G192900, AALP_AA4G193000, AALP_AA4G201900, AALP_AA4G203900, AALP_AA4G204400, AALP_AA4G204500, AALP_AA4G207400, AALP_AA4G209400, AALP_AA4G215700, AALP_AA4G220300, AALP_AA4G220600, AALP_AA4G223000, AALP_AA4G223100, AALP_AA4G228100, AALP_AA4G229800, AALP_AA4G229900, AALP_AA4G232000, AALP_AA4G233000, AALP_AA4G233100, AALP_AA4G235500, AALP_AA4G236000,
AALP_AA4G238500, AALP_AA4G240900, AALP_AA4G241400, AALP_AA4G242400, AALP_AA4G242800, AALP_AA4G242900, AALP_AA4G243200, AALP_AA4G249800, AALP_AA4G251100, AALP_AA4G254200, AALP_AA4G259200, AALP_AA4G262000, AALP_AA4G262400, AALP_AA4G262500, AALP_AA4G266300, AALP_AA4G269200, AALP_AA4G269500, AALP_AA4G270500, AALP_AA4G271000, AALP_AA4G271800, AALP_AA4G272000, AALP_AA4G272400, AALP_AA4G272500, AALP_AA4G273000, AALP_AA5G000300,
AALP_AA5G000400, AALP_AA5G000600, AALP_AA5G000700, AALP_AA5G001400, AALP_AA5G006100, AALP_AA5G009300, AALP_AA5G014000, AALP_AA5G014800, AALP_AA5G018400, AALP_AA5G023700, AALP_AA5G024800, AALP_AA5G033000, AALP_AA5G033300, AALP_AA5G034000, AALP_AA5G040700, AALP_AA5G042700, AALP_AA5G047400, AALP_AA5G048800, AALP_AA5G053400, AALP_AA5G060200, AALP_AA5G062400, AALP_AA5G070800, AALP_AA5G072100, AALP_AA5G077400, AALP_AA5G080400,
AALP_AA5G082000, AALP_AA5G088900, AALP_AA5G090800, AALP_AA5G091700, AALP_AA5G093200, AALP_AA5G097500, AALP_AA5G097800, AALP_AA5G101200, AALP_AA5G113000, AALP_AA5G114300, AALP_AA5G114400, AALP_AA5G114700, AALP_AA5G114800, AALP_AA5G117400, AALP_AA5G117700, AALP_AA5G119100, AALP_AA5G121400, AALP_AA5G136900, AALP_AA5G137900, AALP_AA5G138000, AALP_AA5G138700, AALP_AA5G142500, AALP_AA5G145500, AALP_AA5G145600, AALP_AA5G145900,
AALP_AA5G146900, AALP_AA5G147000, AALP_AA5G150400, AALP_AA5G151800, AALP_AA5G152900, AALP_AA5G158500, AALP_AA5G159800, AALP_AA5G165200, AALP_AA5G167800, AALP_AA5G167900, AALP_AA5G172200, AALP_AA5G173500, AALP_AA5G174300, AALP_AA5G185300, AALP_AA5G188400, AALP_AA5G190100, AALP_AA5G191200, AALP_AA5G195000, AALP_AA5G197600, AALP_AA5G197800, AALP_AA5G199500, AALP_AA5G201800, AALP_AA5G201900, AALP_AA5G202300, AALP_AA5G203000,
AALP_AA5G203800, AALP_AA5G204800, AALP_AA5G210700, AALP_AA5G211400, AALP_AA5G213200, AALP_AA5G214200, AALP_AA5G214300, AALP_AA5G214400, AALP_AA5G214500, AALP_AA5G214700, AALP_AA5G215600, AALP_AA5G219100, AALP_AA5G223600, AALP_AA5G223700, AALP_AA5G225700, AALP_AA5G225800, AALP_AA5G225900, AALP_AA5G226200, AALP_AA5G230600, AALP_AA5G234200, AALP_AA5G236300, AALP_AA5G242300, AALP_AA5G242400, AALP_AA5G251400, AALP_AA5G255700,
AALP_AA5G257800, AALP_AA5G258300, AALP_AA5G258700, AALP_AA5G259400, AALP_AA5G265300, AALP_AA5G272600, AALP_AA5G274300, AALP_AA5G276100, AALP_AA5G276200, AALP_AA5G280400, AALP_AA5G290800, AALP_AA5G290900, AALP_AA5G291400, AALP_AA5G291900, AALP_AA5G292900, AALP_AA5G293400, AALP_AA5G293500, AALP_AA6G000300, AALP_AA6G003500, AALP_AA6G004700, AALP_AA6G014200, AALP_AA6G016200, AALP_AA6G020500, AALP_AA6G025100, AALP_AA6G030600,
AALP_AA6G037600, AALP_AA6G037700, AALP_AA6G038400, AALP_AA6G038700, AALP_AA6G040100, AALP_AA6G040200, AALP_AA6G054000, AALP_AA6G055100, AALP_AA6G055900, AALP_AA6G061300, AALP_AA6G062800, AALP_AA6G067100, AALP_AA6G073100, AALP_AA6G076600, AALP_AA6G078300, AALP_AA6G082000, AALP_AA6G090500, AALP_AA6G090900, AALP_AA6G094900, AALP_AA6G095500, AALP_AA6G096200, AALP_AA6G098700, AALP_AA6G098800, AALP_AA6G099800, AALP_AA6G101300,
AALP_AA6G101400, AALP_AA6G102800, AALP_AA6G116200, AALP_AA6G116300, AALP_AA6G119600, AALP_AA6G124900, AALP_AA6G126700, AALP_AA6G128100, AALP_AA6G130300, AALP_AA6G136600, AALP_AA6G136800, AALP_AA6G139900, AALP_AA6G141600, AALP_AA6G144600, AALP_AA6G149700, AALP_AA6G152200, AALP_AA6G157500, AALP_AA6G160100, AALP_AA6G164800, AALP_AA6G169000, AALP_AA6G178200, AALP_AA6G180700, AALP_AA6G183800, AALP_AA6G183900, AALP_AA6G187200,
AALP_AA6G188200, AALP_AA6G191500, AALP_AA6G197400, AALP_AA6G197500, AALP_AA6G202600, AALP_AA6G203500, AALP_AA6G203700, AALP_AA6G208000, AALP_AA6G208600, AALP_AA6G208700, AALP_AA6G209900, AALP_AA6G210200, AALP_AA6G217600, AALP_AA6G218100, AALP_AA6G218300, AALP_AA6G219700, AALP_AA6G221100, AALP_AA6G226400, AALP_AA6G230800, AALP_AA6G231100, AALP_AA6G232900, AALP_AA6G235400, AALP_AA6G238700, AALP_AA6G242200, AALP_AA6G249400,
AALP_AA6G251500, AALP_AA6G252500, AALP_AA6G255900, AALP_AA6G256600, AALP_AA6G259000, AALP_AA6G260900, AALP_AA6G264900, AALP_AA6G266100, AALP_AA6G269000, AALP_AA6G269400, AALP_AA6G283800, AALP_AA6G283900, AALP_AA6G284400, AALP_AA6G285300, AALP_AA6G285500, AALP_AA6G290300, AALP_AA6G291300, AALP_AA6G292800, AALP_AA6G293300, AALP_AA6G293400, AALP_AA6G295000, AALP_AA6G295200, AALP_AA6G301200, AALP_AA6G303600, AALP_AA6G303900,
AALP_AA6G304000, AALP_AA6G307100, AALP_AA6G307400, AALP_AA6G310000, AALP_AA6G317800, AALP_AA6G318800, AALP_AA6G324400, AALP_AA6G326200, AALP_AA6G337900, AALP_AA6G347100, AALP_AA6G348000, AALP_AA6G348200, AALP_AA6G352900, AALP_AA6G353200, AALP_AA6G358300, AALP_AA7G000200, AALP_AA7G002400, AALP_AA7G010300, AALP_AA7G012800, AALP_AA7G012900, AALP_AA7G015900, AALP_AA7G016500, AALP_AA7G020300, AALP_AA7G026100, AALP_AA7G027300,
AALP_AA7G033100, AALP_AA7G037800, AALP_AA7G040000, AALP_AA7G040100, AALP_AA7G042000, AALP_AA7G042800, AALP_AA7G043000, AALP_AA7G043400, AALP_AA7G045500, AALP_AA7G061300, AALP_AA7G073000, AALP_AA7G076100, AALP_AA7G077200, AALP_AA7G084100, AALP_AA7G084400, AALP_AA7G086500, AALP_AA7G088000, AALP_AA7G092200, AALP_AA7G096700, AALP_AA7G099000, AALP_AA7G099100, AALP_AA7G100700, AALP_AA7G100800, AALP_AA7G100900, AALP_AA7G102000,
AALP_AA7G104000, AALP_AA7G107700, AALP_AA7G111300, AALP_AA7G118300, AALP_AA7G119600, AALP_AA7G121900, AALP_AA7G129800, AALP_AA7G130200, AALP_AA7G134800, AALP_AA7G137500, AALP_AA7G147500, AALP_AA7G147600, AALP_AA7G147900, AALP_AA7G148000, AALP_AA7G149600, AALP_AA7G150500, AALP_AA7G156700, AALP_AA7G158600, AALP_AA7G159000, AALP_AA7G161000, AALP_AA7G161600, AALP_AA7G163000, AALP_AA7G163100, AALP_AA7G164300, AALP_AA7G180700,
AALP_AA7G185600, AALP_AA7G196600, AALP_AA7G197500, AALP_AA7G202000, AALP_AA7G202400, AALP_AA7G202600, AALP_AA7G206700, AALP_AA7G207500, AALP_AA7G209100, AALP_AA7G209300, AALP_AA7G212000, AALP_AA7G218000, AALP_AA7G218300, AALP_AA7G218900, AALP_AA7G229100, AALP_AA7G229400, AALP_AA7G230700, AALP_AA7G231500, AALP_AA7G231600, AALP_AA7G232900, AALP_AA7G234100, AALP_AA7G235400, AALP_AA7G235900, AALP_AA7G241700, AALP_AA7G246800,
AALP_AA7G250100, AALP_AA7G253200, AALP_AA7G258900, AALP_AA7G259500, AALP_AA7G260600, AALP_AA7G260900, AALP_AA7G262900, AALP_AA7G263000, AALP_AA7G263500, AALP_AA7G264500, AALP_AA7G266400, AALP_AA7G266700, AALP_AA7G268100, AALP_AA7G272400, AALP_AA7G276000, AALP_AA7G279700, AALP_AA8G000300, AALP_AA8G005900, AALP_AA8G007400, AALP_AA8G010200, AALP_AA8G011900, AALP_AA8G012000, AALP_AA8G012200, AALP_AA8G012700, AALP_AA8G013300,
AALP_AA8G017500, AALP_AA8G017800, AALP_AA8G018500, AALP_AA8G019700, AALP_AA8G024000, AALP_AA8G026200, AALP_AA8G028200, AALP_AA8G028900, AALP_AA8G031600, AALP_AA8G037300, AALP_AA8G038100, AALP_AA8G038300, AALP_AA8G040300, AALP_AA8G041900, AALP_AA8G043300, AALP_AA8G043500, AALP_AA8G045500, AALP_AA8G045600, AALP_AA8G045800, AALP_AA8G045900, AALP_AA8G048500, AALP_AA8G052400, AALP_AA8G052600, AALP_AA8G052800, AALP_AA8G056800,
AALP_AA8G059900, AALP_AA8G060700, AALP_AA8G062300, AALP_AA8G064600, AALP_AA8G066600, AALP_AA8G067400, AALP_AA8G074900, AALP_AA8G076800, AALP_AA8G082900, AALP_AA8G087500, AALP_AA8G088200, AALP_AA8G088900, AALP_AA8G089700, AALP_AA8G092800, AALP_AA8G092900, AALP_AA8G093700, AALP_AA8G094200, AALP_AA8G095400, AALP_AA8G097700, AALP_AA8G098500, AALP_AA8G099100, AALP_AA8G101600, AALP_AA8G104500, AALP_AA8G107300, AALP_AA8G109100,
AALP_AA8G113000, AALP_AA8G118500, AALP_AA8G119600, AALP_AA8G120600, AALP_AA8G125800, AALP_AA8G126200, AALP_AA8G131100, AALP_AA8G131900, AALP_AA8G132000, AALP_AA8G135000, AALP_AA8G138200, AALP_AA8G142500, AALP_AA8G148200, AALP_AA8G150700, AALP_AA8G156700, AALP_AA8G167800, AALP_AA8G170600, AALP_AA8G171500, AALP_AA8G171600, AALP_AA8G174300, AALP_AA8G176600, AALP_AA8G177100, AALP_AA8G179700, AALP_AA8G180000, AALP_AA8G180300,
AALP_AA8G180800, AALP_AA8G185600, AALP_AA8G188800, AALP_AA8G189400, AALP_AA8G190100, AALP_AA8G190300, AALP_AA8G191100, AALP_AA8G197400, AALP_AA8G197800, AALP_AA8G198400, AALP_AA8G198600, AALP_AA8G199800, AALP_AA8G199900, AALP_AA8G202400, AALP_AA8G207100, AALP_AA8G207900, AALP_AA8G208700, AALP_AA8G212300, AALP_AA8G212400, AALP_AA8G222000, AALP_AA8G222500, AALP_AA8G224400, AALP_AA8G231500, AALP_AA8G233700, AALP_AA8G234300,
AALP_AA8G236700, AALP_AA8G237600, AALP_AA8G237700, AALP_AA8G238700, AALP_AA8G240900, AALP_AA8G248300, AALP_AA8G251700, AALP_AA8G252200, AALP_AA8G261300, AALP_AA8G261400, AALP_AA8G262500, AALP_AA8G267800, AALP_AA8G277800, AALP_AA8G288200, AALP_AA8G288300, AALP_AA8G291100, AALP_AA8G294700, AALP_AA8G298200, AALP_AA8G307400, AALP_AA8G307500, AALP_AA8G310800, AALP_AA8G314700, AALP_AA8G314800, AALP_AA8G322700, AALP_AA8G328000,
AALP_AA8G332400, AALP_AA8G332500, AALP_AA8G333300, AALP_AA8G334100, AALP_AA8G335300, AALP_AA8G335900, AALP_AA8G337200, AALP_AA8G337400, AALP_AA8G337800, AALP_AA8G337900, AALP_AA8G339200, AALP_AA8G339500, AALP_AA8G339600, AALP_AA8G342300, AALP_AA8G342900, AALP_AA8G347700, AALP_AA8G348700, AALP_AA8G354800, AALP_AA8G355400, AALP_AA8G360400, AALP_AA8G360600, AALP_AA8G367800, AALP_AA8G369800, AALP_AA8G369900, AALP_AA8G370900,
AALP_AA8G374000, AALP_AA8G374300, AALP_AA8G374400, AALP_AA8G374800, AALP_AA8G375900, AALP_AA8G376600, AALP_AA8G380800, AALP_AA8G382900, AALP_AA8G385800, AALP_AA8G387300, AALP_AA8G388000, AALP_AA8G389600, AALP_AA8G396100, AALP_AA8G398100, AALP_AA8G401900, AALP_AA8G403600, AALP_AA8G408900, AALP_AA8G410300, AALP_AA8G412300, AALP_AA8G412600, AALP_AA8G419800, AALP_AA8G422800, AALP_AA8G422900, AALP_AA8G423100, AALP_AA8G423800,
AALP_AA8G424200, AALP_AA8G425300, AALP_AA8G426000, AALP_AA8G426100, AALP_AA8G432000, AALP_AA8G432300, AALP_AA8G436400, AALP_AA8G439600, AALP_AA8G444000, AALP_AA8G446600, AALP_AA8G460100, AALP_AA8G460700, AALP_AA8G461700, AALP_AA8G461800, AALP_AA8G465600, AALP_AA8G466700, AALP_AA8G467800, AALP_AA8G471600, AALP_AA8G472600, AALP_AA8G473500, AALP_AA8G473600, AALP_AA8G473700, AALP_AA8G476300, AALP_AA8G477700, AALP_AA8G479800,
AALP_AA8G480500, AALP_AA8G481600, AALP_AA8G482700, AALP_AA8G485400, AALP_AA8G486300, AALP_AA8G488800, AALP_AA8G488900, AALP_AA8G490600, AALP_AA8G493100, AALP_AA8G494700, AALP_AA8G496900, AALP_AA8G499100, AALP_AA8G499400, AALP_AA8G499900, AALP_AA8G502100, AALP_AA8G502600, AALP_AA8G503800, AALP_AA8G507300, AALP_AA8G507400, AALP_AA8G510400, AALP_AA8G510900, AALP_AA8G513700, AALP_AA8G515000, AALP_AA8G516200, AALP_AAs39947U000100,
AALP_AAs39978U000200, AALP_AAs41313U000200, AALP_AAs42393U000600, AALP_AAs42556U000600, AALP_AAs43032U000200, AALP_AAs44026U000100, AALP_AAs44946U000100, AALP_AAs45999U001000, AALP_AAs45999U001500, AALP_AAs48252U000400, AALP_AAs48252U000900, AALP_AAs50665U000700, AALP_AAs50902U000400, AALP_AAs51321U000500, AALP_AAs51321U000900, AALP_AAs51909U000400, AALP_AAs55026U000200, AALP_AAs55560U000700, AALP_AAs58717U000300, AALP_AAs58904U000100, AALP_AAs59600U000200, AALP_AAs59949U000400, AALP_AAs60586U000100, AALP_AAs60811U000100, AALP_AAs63430U000100,
AALP_AAs64104U000500, AALP_AAs65934U000800, AALP_AAs68437U000400, AALP_AAs68488U001300, AALP_AAs71535U000100, AALP_AAs71746U000200, AALP_AAs73797U000400, AALP_AAs74153U000100, AALP_AAs74153U000300, AALP_AAs74346U000200, AALP_AAs74635U001200, AALP_AAs74715U000200, GATA, LIP1, MED4, PFK

Regulon: AALP_AA3G233300 targets
